Chorismate biosynthesis in Brachybacterium paraconglomeratum

Class: Metabolic intermediate biosynthesis. Proteins placed by automatic annotation (unreviewed entries).

Sub-pathway: chorismate from D-erythrose 4-phosphate and phosphoenolpyruvate
Step 1 of 7: 3-deoxy-7-phosphoheptulonate synthase (EC 2.5.1.54). Genes: DS079_14685 (A0A426SH09), DS079_03960 (A0A426SR66)
  D-erythrose 4-phosphate + phosphoenolpyruvate + H2O = 7-phospho-2-dehydro-3-deoxy-D-arabino-heptonate + phosphate [RHEA:14717]
Step 2 of 7: 3-dehydroquinate synthase (EC 4.2.3.4). Genes: aroB (DS079_15105, A0A426SGZ0)
  7-phospho-2-dehydro-3-deoxy-D-arabino-heptonate = 3-dehydroquinate + phosphate [RHEA:21968]
Step 3 of 7: 3-dehydroquinate dehydratase (EC 4.2.1.10). Genes: aroD (DS079_15110, A0A426SGX1)
  3-dehydroquinate = 3-dehydroshikimate + H2O [RHEA:21096]
Step 5 of 7: shikimate kinase (EC 2.7.1.71). Genes: aroK (DS079_15100, A0A426SGN2)
  shikimate + ATP = 3-phosphoshikimate + ADP + H(+) [RHEA:13121]
Step 6 of 7: 3-phosphoshikimate 1-carboxyvinyltransferase (EC 2.5.1.19). Genes: aroA (DS079_14070, A0A426SH63)
  3-phosphoshikimate + phosphoenolpyruvate = 5-O-(1-carboxyvinyl)-3-phosphoshikimate + phosphate [RHEA:21256]
Step 7 of 7: chorismate synthase (EC 4.2.3.5). Genes: aroC (DS079_15095, A0A3R8QSE3)
  5-O-(1-carboxyvinyl)-3-phosphoshikimate = chorismate + phosphate [RHEA:21020]
